Organism: Flavobacterium supellecticarium. Proteins placed by automatic annotation (unreviewed entries).

Member: dTDP-4-dehydrorhamnose 3,5-epimerase (EC 5.1.3.13). Genes: rfbC (E6C50_16355, A0A4S3ZQ90)
  dTDP-4-dehydro-6-deoxy-alpha-D-glucose = dTDP-4-dehydro-beta-L-rhamnose [RHEA:16969]
Member: dTDP-4-dehydrorhamnose reductase (EC 1.1.1.133). Genes: rfbD (E6C50_16350, A0A4S3ZQ42)
  dTDP-beta-L-rhamnose + NADP(+) = dTDP-4-dehydro-beta-L-rhamnose + NADPH + H(+) [RHEA:21796]

Pathway: dTDP-L-rhamnose biosynthesis (carbohydrate biosynthesis) in Flavobacterium supellecticarium.
